Organism: Chryseolinea serpens. Proteins placed by automatic annotation (unreviewed entries).

Sub-pathway: D-glyceraldehyde 3-phosphate and acetaldehyde from 2-deoxy-alpha-D-ribose 1-phosphate
Step 2 of 2: deoxyribose-phosphate aldolase (EC 4.1.2.4). Genes: deoC (SAMN04488109_2395, A0A1M5NMC4)
  2-deoxy-D-ribose 5-phosphate = D-glyceraldehyde 3-phosphate + acetaldehyde [RHEA:12821]

Pathway: 2-deoxy-D-ribose 1-phosphate degradation (carbohydrate degradation) in Chryseolinea serpens.
